Organism: Rattus norvegicus (translated from human by orthology)
Evidence: text mining, prediction, high-throughput screens or automatic expansion of pathway diagrams; not curated as such by hand

Text-mined or predicted regulation:
Phosphorylation at Ser103 by D4A5V8 [KEA; PMID 17570479]

Target: Purb
Identifier: Q68A21
Protein name: Transcriptional regulator protein Pur-beta